D-Amino acid metabolism - Streptomyces cyanogenus
KEGG pathway scyg00470
Organism: Streptomyces cyanogenus (Prokaryotes > Bacteria > Actinomycetota > Streptomyces)
The steps and any description are KEGG's general ones. This genome's genes are matched to them by orthology.
Class: Metabolism > Metabolism of other amino acids

[Reactions]
  cis-4-Hydroxy-D-proline => 1-Pyrroline-4-hydroxy-2-carboxylate. cis-4-Hydroxy-D-proline + Acceptor <=> 1-Pyrroline-4-hydroxy-2-carboxylate + Reduced acceptor (R11428, EC 1.5.99.-). Catalysed by D-hydroxyproline dehydrogenase subunit beta: hcnC2 (S1361_33750); D-hydroxyproline dehydrogenase subunit alpha: hcnB (S1361_33740).
  1-Pyrroline-4-hydroxy-2-carboxylate => 2,5-Dioxopentanoate. 1-Pyrroline-4-hydroxy-2-carboxylate + H2O <=> 2,5-Dioxopentanoate + Ammonia (R02280, EC 3.5.4.22). Catalysed by 1-pyrroline-4-hydroxy-2-carboxylate deaminase: dapA5 (S1361_33735).
  cis-4-Hydroxy-D-proline => 1-Pyrroline-4-hydroxy-2-carboxylate. cis-4-Hydroxy-D-proline + Oxygen <=> 1-Pyrroline-4-hydroxy-2-carboxylate + Hydrogen peroxide (R04221, EC 1.4.3.3). Catalysed by D-amino-acid oxidase: S1361_33185.
  D-Arginine => D-Ornithine. D-Arginine + H2O <=> D-Ornithine + Urea (R02458, EC 3.5.3.10). Catalysed by guanidinobutyrase / D-arginase: gbh1 (S1361_15155).
  D-Ornithine => 5-Amino-2-oxopentanoic acid. D-Ornithine + H2O + Oxygen <=> 5-Amino-2-oxopentanoic acid + Ammonia + Hydrogen peroxide (R02457, EC 1.4.3.3). Catalysed by D-amino-acid oxidase: S1361_33185.
  D-Arginine => 5-Guanidino-2-oxopentanoate. D-Arginine + H2O + Oxygen <=> 5-Guanidino-2-oxopentanoate + Ammonia + Hydrogen peroxide (R02923, EC 1.4.3.3). Catalysed by D-amino-acid oxidase: S1361_33185.
  L-Alanine <=> D-Alanine (R00401, EC 5.1.1.1). Catalysed by alanine racemase: alr (S1361_23660).
  D-Alanine => D-Alanyl-D-alanine. ATP + 2 D-Alanine <=> ADP + Orthophosphate + D-Alanyl-D-alanine (R01150, EC 6.3.2.4). Catalysed by D-alanine-D-alanine ligase: ddl (S1361_27670).
  D-Glutamine => D-Glutamate. D-Glutamine + H2O <=> D-Glutamate + Ammonia (R01579, EC 3.5.1.2). Catalysed by glutaminase: glsA (S1361_03990); phosphoribosylformylglycinamidine synthase subunit PurQ / glutaminase: purQ (S1361_19265).
  D-Glutamate => UDP-N-acetylmuramoyl-L-alanyl-D-glutamate. ATP + UDP-N-acetylmuramoyl-L-alanine + D-Glutamate <=> ADP + Orthophosphate + UDP-N-acetylmuramoyl-L-alanyl-D-glutamate (R02783, EC 6.3.2.9). Catalysed by UDP-N-acetylmuramoylalanine--D-glutamate ligase: murD (S1361_11485).
  L-Glutamate <=> D-Glutamate (R00260, EC 5.1.1.3). Catalysed by glutamate racemase: murI (S1361_05295).
  D-Cysteine => Pyruvate. D-Cysteine + H2O <=> Hydrogen sulfide + Ammonia + Pyruvate (R01874, EC 4.4.1.15). Catalysed by D-cysteine desulfhydrase: dcyD2 (S1361_34965).
  L-Proline <=> D-Proline (R01255, EC 5.1.1.4). Catalysed by proline racemase: S1361_33730.
  D-Proline => 1-Pyrroline-2-carboxylate. D-Proline + Oxygen <=> 1-Pyrroline-2-carboxylate + Hydrogen peroxide (R02894, EC 1.4.3.3). Catalysed by D-amino-acid oxidase: S1361_33185.
  LL-2,6-Diaminoheptanedioate <=> meso-2,6-Diaminoheptanedioate (R02735, EC 5.1.1.7). Catalysed by diaminopimelate epimerase: dapF (S1361_28740).
  meso-2,6-Diaminoheptanedioate => L-Lysine. meso-2,6-Diaminoheptanedioate <=> L-Lysine + CO2 (R00451, EC 4.1.1.20). Catalysed by diaminopimelate decarboxylase: lysA1 (S1361_16530), lysA2 (S1361_20425), lysA3 (S1361_20480), lysA4 (S1361_26415).
